One subsystem of EMBL GEMs Clostridium lundense DSM 17049, a genome-scale metabolic model of Clostridium lundense DSM 17049: 4 reactions and 4 genes.
The model file names no subsystems; reactions are grouped by the subsystem or pathway that their identifiers have in BiGG, VMH, KEGG or MetaCyc, so a group may be only a fragment of its pathway.

1. 4-hydroxybutanoyl-CoA dehydratase
   4-Hydroxybutanoyl-CoA -> H2O + Vinylacetyl-CoA  (cytosol)
   Genes: WP_027623883.1

2. Butyrate kinase, EC 2.7.2.7
   ATP + Butyrate (n-C4:0) -> ADP + Butanoyl phosphate  (cytosol)
   Genes: WP_027625138.1

3. Phosphate butyryltransferase, EC 2.3.1.19
   Butanoyl-CoA + Phosphate <-> CoA + Butanoyl phosphate  (cytosol)
   Genes: WP_027625137.1

4. HCO3 equilibration reaction, EC 4.2.1.1
   CO2 + H2O <-> H+ + Bicarbonate  (cytosol)
   Genes: WP_027624100.1 (can also be spontaneous)

Genes: WP_027623883.1, WP_027625138.1, WP_027624100.1, WP_027625137.1

Subsystem: Butanoate metabolism